Organism: Mus musculus (translated from human by orthology)
Evidence: text mining, prediction, high-throughput screens or automatic expansion of pathway diagrams; not curated as such by hand

Text-mined or predicted regulation:
Hnf4a (Hepatocyte nuclear factor 4-alpha) induces transcription of [this gene product] [ExTRI; PMID 10787435, 11222753, 11549270, 16492670, 17464991, 17485727, 18305375]
Tbp (TATA-box-binding protein) induces transcription of [this gene product] [ExTRI; PMID 10675336, 11283253, 11744923, 12237409, 17407552, 18048413, 8670811]
Nr1i3 (Nuclear receptor subfamily 1 group I member 3) induces transcription of [this gene product] [ExTRI; PMID 16492670, 17464991]
E2f4 (Transcription factor E2F4) regulates transcription of [this gene product] [HTRIdb, PAZAR, DoRothEA confidence D; PMID 17531812]
Ncoa2 (Nuclear receptor coactivator 2) induces transcription of [this gene product] [ExTRI; PMID 16492670]
Nr0b1 (Nuclear receptor subfamily 0 group B member 1) induces transcription of [this gene product] [ExTRI; PMID 12660231]
Nr1h4 (Bile acid receptor) induces transcription of [this gene product] [ExTRI; PMID 12660231]
Nr2f2 (COUP transcription factor 2) induces transcription of [this gene product] [ExTRI; PMID 18474611]
Transcription factors without a cited paper, each regulates transcription of [this gene product]: Egr1, Ets1, Foxa1, Gata2, Mitf, Prdm14 [PAZAR, DoRothEA confidence D]; Elf1 [ENCODE-proximal]; Stat1 [ARACNe-GTEx, PAZAR, DoRothEA confidence D]

Target: Dr1
Identifier: Q91WV0
Protein name: Protein Dr1